Phenylalanine, tyrosine and tryptophan biosynthesis in unclassified Odoribacteraceae (metagenomic species pangenome msp_0827)
Subsystem of Gut microbiome atlas model msp_0827, a genome-scale metabolic model of unclassified Odoribacteraceae (metagenomic species pangenome msp_0827). It holds 16 reactions.
The model file names no subsystems; reactions are grouped by the subsystem or pathway that their identifiers have in BiGG, VMH, KEGG or MetaCyc, so a group may be only a fragment of its pathway.

- L-Serine + indol => H2O + L-Tryptophan in the cytosol. L-Serine hydro-lyase (adding indoleglycerol-phosphate) (EC 4.2.1.20), no gene assigned.
- H+ + Pretyrosine => H2O + CO2 + L-Phenylalanine in the cytosol. L-Arogenate hydro-lyase (decarboxylating) (EC 4.2.1.51, 4.2.1.91), no gene assigned.
- H2O + Phosphoenolpyruvate + D-Erythrose4-phosphate => Phosphate + H+ + DAHP in the cytosol. Phosphoenolpyruvate:D-erythrose-4-phosphate (EC 2.5.1.54, 4.1.2.15), no gene assigned.
- DAHP => Phosphate + H+ + 5-Dehydroquinate in the cytosol. 2-Dehydro-3-deoxy-D-arabino-heptonate 7-phosphate phosphate-lyase (EC 4.2.3.4, 4.6.1.3), no gene assigned.
- 5-Dehydroquinate => H2O + 3-Dehydroshikimate in the cytosol. 3-Dehydroquinate hydro-lyase (EC 4.2.1.10), no gene assigned.
- NADP + Shikimate <=> NADPH + H+ + 3-Dehydroshikimate in the cytosol. Shikimate:NADP+ 5-oxidoreductase (EC 1.1.1.25, 1.1.1.282), no gene assigned.
- Glyceraldehyde3-phosphate + indol => Indoleglycerol phosphate in the cytosol. (1S,2R)-1-C-(indol-3-yl)glycerol 3-phosphate (EC 4.1.2.8, 4.2.1.20), no gene assigned.
- ATP + Shikimate => ADP + 3-phosphoshikimate in the cytosol. ATP:shikimate 3-phosphotransferase (EC 2.7.1.71), no gene assigned.
- Phosphoenolpyruvate + 3-phosphoshikimate <=> Phosphate + H+ + 5-O--1-Carboxyvinyl-3-phosphoshikimate in the cytosol. Phosphoenolpyruvate:3-phosphoshikimate (EC 2.5.1.19), no gene assigned.
- 5-O--1-Carboxyvinyl-3-phosphoshikimate => Phosphate + H+ + Chorismate in the cytosol. 5-O-(1-Carboxyvinyl)-3-phosphoshikimate phosphate-lyase (EC 4.2.3.5), no gene assigned.
- NH3 + Chorismate => H2O + Pyruvate + H+ + Anthranilate in the cytosol. Chorismate pyruvate-lyase (amino-accepting) (EC 4.1.3.27), no gene assigned.
- L-Glutamine + Chorismate => Pyruvate + L-Glutamate + H+ + Anthranilate in the cytosol. Chorismate pyruvate-lyase (amino-accepting) (EC 4.1.3.27), no gene assigned.
- Chorismate => Prephenate in the cytosol. Chorismate pyruvatemutase (EC 5.4.99.5), no gene assigned.
- H+ + Prephenate => H2O + CO2 + Phenylpyruvate in the cytosol. Prephenate hydro-lyase (decarboxylating) (EC 4.2.1.51, 4.2.1.91), no gene assigned.
- N-5-phosphoribosyl-anthranilate <=> 1-(2-carboxyphenylamino)-1-deoxyribulose 5-phosphate in the cytosol. N-(5-Phospho-beta-D-ribosyl)anthranilate ketol-isomerase (EC 5.3.1.24), no gene assigned.
- H+ + 1-(2-carboxyphenylamino)-1-deoxyribulose 5-phosphate => H2O + CO2 + Indoleglycerol phosphate in the cytosol. 1-(2-Carboxyphenylamino)-1-deoxy-D-ribulose-5-phosphate (EC 4.1.1.48), no gene assigned.